L-cysteine biosynthesis in Amycolatopsis lurida NRRL 2430

Class: Amino-acid biosynthesis. Proteins placed by automatic annotation (unreviewed entries).

Sub-pathway: L-cysteine from L-homocysteine and L-serine
Step 1 of 2: cystathionine beta-synthase (EC 4.2.1.22). Genes: BB31_03085 (A0A2P2G155)
  L-homocysteine + L-serine = L,L-cystathionine + H2O [RHEA:10112]
